Organism: Magnolia biondii
Source: MapMan bin assignment (PLAZA 5.0)

Genes assigned to this bin (3):
- MBI18_g11285_MAGBIO
- MBI18_g34277_MAGBIO
- MBI18_g44698_MAGBIO

MapMan bin: Solute transport > carrier-mediated transport > APC superfamily > cation:chloride co-transporter (CCC)
Identifier: 24.2.3.9
Parent bin: Solute transport > carrier-mediated transport > APC superfamily
